Peptidyl-diphthamide biosynthesis in Sinocyclocheilus grahami

Class: Protein modification. Proteins placed by automatic annotation (unreviewed entries).

Member: diphthine--ammonia ligase (EC 6.3.1.14). Genes: dph6 (A0A672SE48)
  diphthine-[translation elongation factor 2] + NH4(+) + ATP = diphthamide-[translation elongation factor 2] + AMP + diphosphate + H(+) [RHEA:19753]
Member: 2-(3-amino-3-carboxypropyl)histidine synthase (EC 2.5.1.108). Genes: dph1 (A0A672RJ29)
  L-histidyl-[translation elongation factor 2] + S-adenosyl-L-methionine = 2-[(3S)-amino-3-carboxypropyl]-L-histidyl-[translation elongation factor 2] + S-methyl-5'-thioadenosine + H(+) [RHEA:36783]
Member: diphthine methyl ester synthase (EC 2.1.1.314). Genes: ENSSGRG00000001611.1 (A0A672K1V0), dph5 (A0A672QET5)
  2-[(3S)-amino-3-carboxypropyl]-L-histidyl-[translation elongation factor 2] + 4 S-adenosyl-L-methionine = diphthine methyl ester-[translation elongation factor 2] + 4 S-adenosyl-L-homocysteine + 3 H(+) [RHEA:42652]
Other members. Genes: LOC107598700 (A0A672JUX4), ENSSGRG00000001611.1 (A0A672JX83), dph2 (A0A672RYP3)
